Pathway: Virion - Lassa virus and SFTS virus - Tauraco erythrolophus (red-crested turaco)
KEGG pathway teo03273
Organism: Tauraco erythrolophus (red-crested turaco) (Eukaryotes > Animals > Birds > other Neoaves)
Projected from a reference pathway through KEGG orthologs, so not all of it need apply to this organism.
Only part of this genome's gene assignments is listed here.
Class: Genetic Information Processing > Information processing in viruses

[Genes]
- DAG1 (104379302): dystroglycan 1 [K06265]
- TFRC (104369808): transferrin receptor protein 1 [K06503]
- LAMP2 (104373059): lysosome-associated membrane glycoprotein 2 [K06528]
- LAMP1 (104381522): lysosome-associated membrane glycoprotein 1 [K06528]
- 104378678: hepatic lectin-like [K06563]
- NRP2 (104380399): neuropilin-2 [K06819]
- MYH10 (104372936): myosin-10 [K10352]
- MYH9 (104374222): myosin-9 [K10352]
- MYH11 (104383275): myosin-11 [K10352]
- PCDH1 (104374234): protocadherin delta 1 [K16498]
- PCDH20 (104374989): protocadherin delta 1 [K16498]
- PCDH9 (104380908): protocadherin delta 1 [K16498]
- PCDH11X (104384254): protocadherin delta 1 [K16498]
